Organism: Peribacillus glennii. Proteins placed by automatic annotation (unreviewed entries).

Sub-pathway: (S)-dihydroorotate from bicarbonate
Step 1 of 3: carbamoyl-phosphate synthase (glutamine-hydrolyzing) (EC 6.3.5.5); glutaminase (EC 3.5.1.2). Genes: carA (D0466_09450, A0A372LDL2), carA (D0466_11425, A0A372LDQ1)
  hydrogencarbonate + L-glutamine + 2 ATP + H2O = carbamoyl phosphate + L-glutamate + 2 ADP + phosphate + 2 H(+) [RHEA:18633]
  L-glutamine + H2O = L-glutamate + NH4(+) [RHEA:15889]
Step 1 of 3: carbamoyl-phosphate synthase (glutamine-hydrolyzing) (EC 6.3.5.5); carbamoyl-phosphate synthase (ammonia) (EC 6.3.4.16). Genes: carB (D0466_11420, A0A372LBS3), carB (D0466_09445, A0A372LEG1)
  hydrogencarbonate + L-glutamine + 2 ATP + H2O = carbamoyl phosphate + L-glutamate + 2 ADP + phosphate + 2 H(+) [RHEA:18633]
  hydrogencarbonate + NH4(+) + 2 ATP = carbamoyl phosphate + 2 ADP + phosphate + 2 H(+) [RHEA:18029]
Step 2 of 3: aspartate carbamoyltransferase (EC 2.1.3.2). Genes: pyrB (D0466_11435, A0A372LBT6)
  carbamoyl phosphate + L-aspartate = N-carbamoyl-L-aspartate + phosphate + H(+) [RHEA:20013]
Step 3 of 3: dihydroorotase (EC 3.5.2.3). Genes: pyrC (D0466_11430, A0A372LBU8)
  (S)-dihydroorotate + H2O = N-carbamoyl-L-aspartate + H(+) [RHEA:24296]

Sub-pathway: orotate from (S)-dihydroorotate (NAD(+) route)
Step 1 of 1: dihydroorotate dehydrogenase (NAD(+)) (EC 1.3.1.14). Genes: pyrD (D0466_11410, A0A372LBS4)
  (S)-dihydroorotate + NAD(+) = orotate + NADH + H(+) [RHEA:13513]
  (S)-dihydroorotate + A = orotate + AH2 [RHEA:18073]

Sub-pathway: UMP from orotate
Step 1 of 2: orotate phosphoribosyltransferase (EC 2.4.2.10). Genes: pyrE (D0466_11400, A0A372LBQ2)
  orotidine 5'-phosphate + diphosphate = orotate + 5-phospho-alpha-D-ribose 1-diphosphate [RHEA:10380]
Step 2 of 2: orotidine-5'-phosphate decarboxylase (EC 4.1.1.23). Genes: pyrF (D0466_11405, A0A372LCM3)
  orotidine 5'-phosphate + H(+) = UMP + CO2 [RHEA:11596]

Not placed at a step:
Other members. Genes: pyrK (D0466_11415, A0A372LCJ9)

Pathway: UMP biosynthesis via de novo pathway (pyrimidine metabolism) in Peribacillus glennii.
